Gut microbiome atlas model msp_1238: Terpenoid backbone biosynthesis
Organism: unclassified Oscillibacter (metagenomic species pangenome msp_1238)
11 reactions.
The model file names no subsystems; reactions are grouped by the subsystem or pathway that their identifiers have in BiGG, VMH, KEGG or MetaCyc, so a group may be only a fragment of its pathway.

1. (R)-Mevalonate:NAD+ oxidoreductase (CoA-acetylating), EC 1.1.1.88
   2 NAD + CoA + Mevalonic acid <-> 2 NADH + 2 H+ + HMG-CoA  (cytosol)

2. ATP:(R)-5-phosphomevalonate phosphotransferase, EC 2.7.4.2
   ATP + 5-phosphomevalonate <-> ADP + 5-diphosphomevalonate  (cytosol)

3. ATP:(R)-5-diphosphomevalonate carboxy-lyase (dehydrating), EC 4.1.1.33
   ATP + 5-diphosphomevalonate -> ADP + Phosphate + CO2 + Isopentenyldiphosphate  (cytosol)

4. Isopentenyl-diphosphate delta3-delta2-isomerase, EC 5.3.3.2
   Isopentenyldiphosphate <-> DMAPP  (cytosol)

5. Dimethylallyl-diphosphate:isopentenyl-diphosphate, EC 2.5.1.1, 2.5.1.10, 2.5.1.29
   Isopentenyldiphosphate + DMAPP -> PPi + Geranyldiphosphate  (cytosol)

6. Geranyl-diphosphate:isopentenyl-diphosphate geranyltrans-transferase, EC 2.5.1.1, 2.5.1.10, 2.5.1.29
   Isopentenyldiphosphate + Geranyldiphosphate -> PPi + Farnesyldiphosphate  (cytosol)

7. trans,trans-Farnesyl-diphosphate:isopentenyl-diphosphate, EC 2.5.1.29
   Isopentenyldiphosphate + Farnesyldiphosphate -> PPi + Geranylgeranyl diphosphate  (cytosol)

8. decaprenyl synthase, EC 2.5.1.91
   7 Isopentenyldiphosphate + Farnesyldiphosphate -> 7 PPi + all trans Decaprenyl diphosphate  (cytosol)

9. 1-Deoxy-D-xylulose-5-phosphate isomeroreductase, EC 1.1.1.267
   NADP + 2-C-methyl-D-erythritol4-phosphate <-> NADPH + H+ + 1-deoxy-D-xylulose5-phosphate  (cytosol)

10. isopentenyl-diphosphate:NAD(P)+ oxidoreductase, EC 1.17.1.2
   NADPH + H+ + 1-Hydroxy-2-methyl-2-butenyl 4-diphosphate -> H2O + NADP + Isopentenyldiphosphate  (cytosol)

11. 1-hydroxy-2-methyl-2-(E)-butenyl 4-diphosphate reductase (dmpp), EC 1.17.1.2
   NADH + H+ + 1-Hydroxy-2-methyl-2-butenyl 4-diphosphate -> H2O + NAD + DMAPP  (cytosol)